Organism: Rhodovarius crocodyli. Proteins placed by automatic annotation (unreviewed entries).

Sub-pathway: sirohydrochlorin from precorrin-2
Step 1 of 1: precorrin-2 dehydrogenase (EC 1.3.1.76). Genes: cobA (EOD42_03885, A0A437MNM9)
  precorrin-2 + NAD(+) = sirohydrochlorin + NADH + 2 H(+) [RHEA:15613]

Pathway: siroheme biosynthesis (porphyrin-containing compound metabolism) in Rhodovarius crocodyli.
